EMBL GEMs Thermorudis peleae KI4: Pentose phosphate pathway
Organism: Thermorudis peleae KI4
10 reactions and 10 genes.
The model file names no subsystems; reactions are grouped by the subsystem or pathway that their identifiers have in BiGG, VMH, KEGG or MetaCyc, so a group may be only a fragment of its pathway.

- 2-Dehydro-3-deoxy-D-gluconate 6-phosphate => Glyceraldehyde 3-phosphate + Pyruvate in the cytosol. 2-dehydro-3-deoxy-phosphogluconate aldolase (EC 4.1.2.55), encoded by WP_038038719.1.
- Glyceraldehyde 3-phosphate + Sedoheptulose 7-phosphate <=> D-Erythrose 4-phosphate + D-Fructose 6-phosphate in the cytosol. Transaldolase (EC 2.2.1.2), encoded by WP_038038630.1.
- D-Erythrose 4-phosphate + D-Xylulose 5-phosphate <=> D-Fructose 6-phosphate + Glyceraldehyde 3-phosphate in the cytosol. Transketolase (EC 2.2.1.1), encoded by WP_038040404.1 and WP_051914738.1.
- Alpha-D-Ribose 5-phosphate + D-Xylulose 5-phosphate <=> Glyceraldehyde 3-phosphate + Sedoheptulose 7-phosphate in the cytosol. Transketolase (EC 2.2.1.1), encoded by WP_038040404.1 and WP_051914738.1.
- Nicotinamide adenine dinucleotide phosphate + Beta D glucose 6 phosphate => 6-phospho-D-glucono-1,5-lactone + H+ + Nicotinamide adenine dinucleotide phosphate - reduced in the cytosol. Beta-D-Glucose-6-phosphate NADP+ 1-oxoreductase (EC 1.1.1.49), encoded by WP_038038628.1.
- D-Glucose 6-phosphate + Nicotinamide adenine dinucleotide phosphate <=> 6-phospho-D-glucono-1,5-lactone + H+ + Nicotinamide adenine dinucleotide phosphate - reduced in the cytosol. Glucose 6-phosphate dehydrogenase (EC 1.1.1.49), encoded by WP_038038221.1 or WP_038038628.1.
- 6-phospho-D-glucono-1,5-lactone + H2O => 6-Phospho-D-gluconate + H+ in the cytosol. 6-phosphogluconolactonase (EC 3.1.1.31), encoded by WP_038038626.1.
- 6-Phospho-D-gluconate + Nicotinamide adenine dinucleotide phosphate => CO2 + Nicotinamide adenine dinucleotide phosphate - reduced + D-Ribulose 5-phosphate in the cytosol. Phosphogluconate dehydrogenase (EC 1.1.1.44), encoded by WP_038038629.1.
- D-Ribulose 5-phosphate <=> D-Xylulose 5-phosphate in the cytosol. Ribulose 5-phosphate 3-epimerase (EC 5.1.3.1), encoded by WP_081887093.1.
- Alpha-D-Ribose 5-phosphate <=> D-Ribulose 5-phosphate in the cytosol. Ribose-5-phosphate isomerase (EC 5.3.1.6), encoded by WP_038040402.1.

Genes: WP_038038719.1, WP_038038628.1, WP_038038221.1, WP_038038629.1, WP_038038626.1, WP_081887093.1, WP_038040402.1, WP_038038630.1, WP_038040404.1, WP_051914738.1